Tetrahydrofolate biosynthesis in Algoriphagus alkaliphilus

Class: Cofactor biosynthesis. Proteins placed by automatic annotation (unreviewed entries).

Sub-pathway: 2-amino-4-hydroxy-6-hydroxymethyl-7,8-dihydropteridine diphosphate from 7,8-dihydroneopterin triphosphate
Step 3 of 4: dihydroneopterin aldolase (EC 4.1.2.25). Genes: SAMN03080617_03917 (A0A1G5ZJ14)
  7,8-dihydroneopterin = 6-hydroxymethyl-7,8-dihydropterin + glycolaldehyde [RHEA:10540]

Not placed at a step:
Other members. Genes: SAMN03080617_00872 (A0A1G5W2P1), SAMN03080617_02808 (A0A1G5YT08)
